One subsystem of 2799636.3 (emmamglass/ProbioticsAndWomensHealth), a genome-scale metabolic model of Catonella massiliensis: 11 reactions and 7 genes.
The model file names no subsystems; reactions are grouped by the subsystem or pathway that their identifiers have in BiGG, VMH, KEGG or MetaCyc, so a group may be only a fragment of its pathway.
Identifiers like anr:Ana3638_01860 are KEGG genes, often of other species, which seem to stand in for this genome's matching genes.

1. Tyrosine Transaminase, EC 2.6.1.1, 2.6.1.5, 2.6.1.57
   L-Tyrosine + 2-Oxoglutarate <-> p-hydroxyphenylpyruvate + L-Glutamate  (cytosol)
   Genes: anr:Ana3638_01860 or mdv:C5Q96_00430

2. R05614, EC 2.1.1.64
   2-Octaprenyl-3-methyl-5-hydroxy-6-methoxy-1,4-benzoquinone + S-Adenosyl-L-methionine <-> Ubiquinone-8 + S-Adenosyl-homocysteine + 3 H+  (cytosol)
   Genes: abao:BEQ56_10890 or carg:RSJ17_06970 or ocy:OSSY52_09730

3. S-Adenosyl-L-Methionine:3-(All-Trans-Octaprenyl)Benzene-1,2-Diol 2-O-Methyltransferase, EC 2.1.1.222
   2-Octaprenyl-6-hydroxyphenol + S-Adenosyl-L-methionine <-> 2-Octaprenyl-6-methoxyphenol + S-Adenosyl-homocysteine + H+  (cytosol)
   Genes: abao:BEQ56_10890 or carg:RSJ17_06970 or ocy:OSSY52_09730

4. S-Adenosyl-L-Methionine:3-Polyprenylcatechol 1-O-Methyltransferase;, EC 2.1.1.-, 2.1.1.222
   3-Polyprenylcatechol + S-Adenosyl-L-methionine <-> 2-Polyprenyl-6-methoxyphenol + S-Adenosyl-homocysteine + H+  (cytosol)
   Genes: abao:BEQ56_10890 or carg:RSJ17_06970 or ocy:OSSY52_09730

5. R08781, EC 2.1.1.114, 2.1.1.64
   2-Polyprenyl-3-methyl-5-hydroxy-6-methoxy-1,4-benzoquinone + S-Adenosyl-L-methionine <-> S-Adenosyl-homocysteine + Q  (cytosol)
   Genes: abao:BEQ56_10890 or carg:RSJ17_06970 or ocy:OSSY52_09730

6. R08774, EC 2.1.1.201
   2-Polyprenyl-6-methoxy-1,4-benzoquinone + S-Adenosyl-L-methionine <-> 2-Polyprenyl-3-methyl-6-methoxy-1,4-benzoquinone + S-Adenosyl-homocysteine + H+  (cytosol)
   Genes: aad:TC41_1589

7. S-Adenosyl-L-Methione:Demethylmenaquinone Methyltransferase, EC 2.1.1.163
   2dmmq7 + S-Adenosyl-L-methionine <-> S-Adenosyl-homocysteine + H+ + mql7  (cytosol)
   Genes: aad:TC41_1589

8. S-adenosyl-L-methione:demethylmenaquinol methyltransferase, EC 2.1.1.163
   Demethylmenaquinol + S-Adenosyl-L-methionine <-> S-Adenosyl-homocysteine + H+ + Menaquinol  (cytosol)
   Genes: aad:TC41_1589

9. Nadh:Menaquinone Oxidoreductase, EC 1.6.5.2
   mql7 + NADH + H+ <-> Menaquinol + NAD  (cytosol)
   Genes: mtp:Mthe_1261

10. rxn03397_c, EC 2.1.1.201
   2-Octaprenyl-6-methoxy-1,4-benzoquinone + S-Adenosyl-L-methionine -> 2-Octaprenyl-3-methyl-6-methoxy-1,4-benzoquinone + S-Adenosyl-homocysteine + H+  (cytosol)
   Genes: aad:TC41_1589

11. rxn04674, EC 2.1.1.163
   Demethylphylloquinone + S-Adenosyl-L-methionine -> Vitamin K1 + S-Adenosyl-homocysteine + H+  (cytosol)
   Genes: aad:TC41_1589

Subsystem: Ubiquinone and other terpenoid-quinone biosynthesis